Organism: Aureococcus anophagefferens. Proteins placed by automatic annotation (unreviewed entries).

Member: ribulose-phosphate 3-epimerase (EC 5.1.3.1). Genes: AURANDRAFT_61957 (F0Y1U6)
  D-ribulose 5-phosphate = D-xylulose 5-phosphate [RHEA:13677]
Other members. Genes: AURANDRAFT_26073 (F0Y7N9)

Pathway: glycerol degradation via glycerol kinase pathway (polyol metabolism) in Aureococcus anophagefferens.
